# Polyketide sugar unit biosynthesis - Dactylosporangium vinaceum NRRL B-16297
KEGG pathway dvc00523
Organism: Dactylosporangium vinaceum NRRL B-16297 (Prokaryotes > Bacteria > Actinomycetota > Dactylosporangium)
Genes are placed on KEGG's reference pathway by orthology. The organism may not use every step.
Class: Metabolism > Metabolism of terpenoids and polyketides

dTDP-L-Rha biosynthesis, Glc-1P => dTDP-L-Rha (module M00793, complete in this genome):
Step 1: D-Glucose 1-phosphate => dTDP-glucose. dTTP + D-Glucose 1-phosphate <=> Diphosphate + dTDP-glucose (R02328, EC 2.7.7.24). Catalysed by glucose-1-phosphate thymidylyltransferase: rfbA (Dvina_17765), rfbA (Dvina_36895).
Step 2: dTDP-glucose => dTDP-4-oxo-6-deoxy-D-glucose. dTDP-glucose <=> dTDP-4-oxo-6-deoxy-D-glucose + H2O (R06513, EC 4.2.1.46). Catalysed by dTDP-glucose 4,6-dehydratase: rfbB (Dvina_05985), rfbB (Dvina_36905), Dvina_51860, rfbB (Dvina_51880), Dvina_53235.
Step 3: dTDP-4-oxo-6-deoxy-D-glucose <=> dTDP-4-dehydro-beta-L-rhamnose (R06514, EC 5.1.3.13). Catalysed by dTDP-4-dehydrorhamnose 3,5-epimerase: Dvina_36890.
Step 4: dTDP-4-dehydro-beta-L-rhamnose => dTDP-L-rhamnose. dTDP-L-rhamnose + NADP+ <=> dTDP-4-dehydro-beta-L-rhamnose + NADPH + H+ (R02777, EC 1.1.1.133). Catalysed by dTDP-4-dehydrorhamnose reductase: rfbD (Dvina_17760), Dvina_27655, rfbD (Dvina_36910).

dTDP-L-mycarose biosynthesis (module M00798, partly present):
Step 1: dTDP-4-oxo-6-deoxy-D-glucose => dTDP-3,4-dioxo-2,6-dideoxy-D-glucose. dTDP-4-oxo-6-deoxy-D-glucose <=> dTDP-3,4-dioxo-2,6-dideoxy-D-glucose + H2O (R05518, EC 4.2.1.159). Catalysed by dTDP-4-dehydro-6-deoxy-alpha-D-glucopyranose 2,3-dehydratase: Dvina_05940, Dvina_31405.
Step 2: dTDP-3,4-dioxo-2,6-dideoxy-D-glucose => dTDP-4-oxo-2,6-dideoxy-D-allose. dTDP-3,4-dioxo-2,6-dideoxy-D-glucose + NADPH + H+ <=> dTDP-4-oxo-2,6-dideoxy-D-allose + NADP+ (R11051, EC 1.1.1.-). Catalysed by NDP-hexose C3-ketoreductase / dTDP-4-oxo-2-deoxy-alpha-D-pentos-2-ene 2,3-reductase: Dvina_50620.
Step 3: dTDP-4-oxo-2,6-dideoxy-D-allose => dTDP-3-methyl-4-oxo-2,6-dideoxy-D-glucose. Reaction R08933. No gene is listed for this step.
Step 4: dTDP-3-methyl-4-oxo-2,6-dideoxy-D-glucose <=> dTDP-3-methyl-4-oxo-2,6-dideoxy-L-allose (R08934, EC 5.1.3.-). Catalysed by 5-epimerase: Dvina_17755.
Step 5: dTDP-3-methyl-4-oxo-2,6-dideoxy-L-allose => dTDP-L-mycarose. Reaction R06436. No gene is listed for this step.

dTDP-D-forosamine biosynthesis (module M00802, partly present):
Step 1: dTDP-4-oxo-6-deoxy-D-glucose => dTDP-3,4-dioxo-2,6-dideoxy-D-glucose. Reaction R05518 (Dvina_05940, Dvina_31405), as in step 1 of module M00798.
Step 2: dTDP-3,4-dioxo-2,6-dideoxy-D-glucose => dTDP-4-oxo-2,6-dideoxy-D-glucose. dTDP-3,4-dioxo-2,6-dideoxy-D-glucose + NADPH + H+ <=> dTDP-4-oxo-2,6-dideoxy-D-glucose + NADP+ (R05526, EC 1.1.1.384). Catalysed by dTDP-3,4-didehydro-2,6-dideoxy-alpha-D-glucose 3-reductase: Dvina_05910, Dvina_31365.
Step 3: dTDP-4-oxo-2,6-dideoxy-D-glucose => dTDP-4-oxo-2,3,6-trideoxy-D-glucose. dTDP-4-oxo-2,6-dideoxy-D-glucose + Reduced ferredoxin + H+ <=> dTDP-4-oxo-2,3,6-trideoxy-D-glucose + H2O + Oxidized ferredoxin (R08930, EC 4.2.1.164). Catalysed by dTDP-4-dehydro-2,6-dideoxy-D-glucose 3-dehydratase: rfbH (Dvina_05930), rfbH (Dvina_31235).
Step 4: dTDP-4-oxo-2,3,6-trideoxy-D-glucose => dTDP-4-amino-2,3,4,6-tetradeoxy-D-glucose. Reaction R08931. No gene is listed for this step.
Step 5: dTDP-4-amino-2,3,4,6-tetradeoxy-D-glucose => dTDP-D-forosamine. Reaction R08932. No gene is listed for this step.

Further reactions:
  dTDP-4-oxo-2,6-dideoxy-D-allose <=> dTDP-4-oxo-2,6-dideoxy-L-mannose (R06433, EC 5.1.3.-). Catalysed by 5-epimerase: Dvina_17755.
  dTDP-3-N,N-dimethylamino-2,3,6-trideoxy-4-keto-D-glucose <=> dTDP-3-N,N-dimethylamino-4-oxo-2,3,6-trideoxy-L-allose (R11046, EC 5.1.3.-). Catalysed by 5-epimerase: Dvina_17755.
  dTDP-4-oxo-2-deoxy-alpha-D-pentos-2-ene => dTDP-4-oxo-2-deoxy-beta-L-xylose. dTDP-4-oxo-2-deoxy-alpha-D-pentos-2-ene + NADPH + H+ <=> dTDP-4-oxo-2-deoxy-beta-L-xylose + NADP+ (R11474, EC 1.1.1.-). Catalysed by NDP-hexose C3-ketoreductase / dTDP-4-oxo-2-deoxy-alpha-D-pentos-2-ene 2,3-reductase: Dvina_50620.
  dTDP-6-deoxy-beta-L-talose <=> dTDP-L-rhamnose (R10279, EC 5.1.3.25). Catalysed by dTDP-L-rhamnose 4-epimerase: Dvina_30985.

Modules complete in this genome:
  dTDP-L-Rha biosynthesis, Glc-1P => dTDP-L-Rha (M00793)
